Organism: Burkholderia pseudomallei K96243. Proteins placed by automatic annotation (unreviewed entries).

Sub-pathway: D-ribulose 5-phosphate from D-glucose 6-phosphate (oxidative stage)
Step 1 of 3: glucose-6-phosphate dehydrogenase (NADP(+)) (EC 1.1.1.49); glucose-6-phosphate dehydrogenase [NAD(P)(+)] (EC 1.1.1.363). Genes: zwf (BPSL2612, Q63RQ9)
  D-glucose 6-phosphate + NADP(+) = 6-phospho-D-glucono-1,5-lactone + NADPH + H(+) [RHEA:15841]
Step 2 of 3: 6-phosphogluconolactonase (EC 3.1.1.31). Genes: pgl (BPSL2613, Q63RQ8)
  6-phospho-D-glucono-1,5-lactone + H2O = 6-phospho-D-gluconate + H(+) [RHEA:12556]
Step 3 of 3: phosphogluconate dehydrogenase (NADP(+)-dependent, decarboxylating) (EC 1.1.1.44). Genes: gnd (BPSS1749, Q63JG7)
  6-phospho-D-gluconate + NADP(+) = D-ribulose 5-phosphate + CO2 + NADPH [RHEA:10116]

Pathway: pentose phosphate pathway (carbohydrate degradation) in Burkholderia pseudomallei K96243.
